Prephenate biosynthesis in Clostridium magnum DSM 2767

Class: Metabolic intermediate biosynthesis. Proteins placed by automatic annotation (unreviewed entries).

Sub-pathway: prephenate from chorismate
Step 1 of 1: chorismate mutase (EC 5.4.99.5); prephenate dehydratase (EC 4.2.1.51). Genes: pheA (CLMAG_52740, A0A161W2H0)
  chorismate = prephenate [RHEA:13897]
  prephenate + H(+) = 3-phenylpyruvate + CO2 + H2O [RHEA:21648]
